Organism: Altererythrobacter epoxidivorans. Proteins placed by automatic annotation (unreviewed entries).

Sub-pathway: L-cysteine from L-serine
Step 2 of 2: cysteine synthase (EC 2.5.1.47). Genes: AMC99_01124 (A0A0M4MT50)
  O-acetyl-L-serine + hydrogen sulfide = L-cysteine + acetate [RHEA:14829]

Pathway: L-cysteine biosynthesis (amino-acid biosynthesis) in Altererythrobacter epoxidivorans.
